# Cobalamin transport and metabolism - Phocoena phocoena (harbor porpoise)
KEGG pathway pphc04980
Organism: Phocoena phocoena (harbor porpoise) (Eukaryotes > Animals > Mammals > Artiodactyla)
Genes are placed on KEGG's reference pathway by orthology. The organism may not use every step.
Only part of this genome's gene assignments is listed here.
Class: Organismal Systems > Digestive system

[Interactions and regulation (reference wiring, genes placed by orthology)]
- TCN1 binds Cyanocobalamin/Methylcobalamin/Cobamide coenzyme.
- ZNF143/ZNF76 binds HCFC1.
- ZNF143/ZNF76 is linked to THAP11 (relation type not given).
- HCFC1 induces expression of MMACHC.
- MMAB activates Cob(II)alamin by binding.
- Cobamide coenzyme activates MMUT.
- Cobamide coenzyme binds MMAA.
- MMAA binds MMUT.
- CBLIF binds Cyanocobalamin/Methylcobalamin/Cobamide coenzyme.
- TCN2 binds Cyanocobalamin/Methylcobalamin/Cobamide coenzyme.
- TCN2 binds CD320.
- CD320 binds TCN2.
- TCN2 dissociates from Cyanocobalamin/Methylcobalamin/Cobamide coenzyme.
- Hydroxocobalamin/Cyanocobalamin/Methylcobalamin activates MMACHC by binding.
- Cob(II)alamin binds MMADHC.
- Cob(II)alamin activates MMADHC by binding.
- MMADHC changes state to Cob(II)alamin.

[Genes]
- MTR (136136689): 5-methyltetrahydrofolate--homocysteine methyltransferase [K00548; EC 2.1.1.13]
- MMAB (136133135): cob(I)alamin adenosyltransferase [K00798; EC 2.5.1.17]
- MMUT (136128761): methylmalonyl-CoA mutase [K01847; EC 5.4.99.2]
- ABCD4 (136117932): ATP-binding cassette, subfamily D (ALD), member 4 [K05678; EC 7.6.2.8]
- CD320 (136121525): CD320 antigen [K06734]
- MMAA (136123831): GTPase [K07588; EC 3.6.5.-]
- CBLIF (136126743): gastric intrinsic factor [K14615]
- LMBRD1 (136131985): LMBR1 domain-containing protein 1 [K14617]
- MMACHC (136129981): cyanocobalamin reductase (cyanide-eliminating) / alkylcobalamin dealkylase [K14618; EC 1.16.1.6, 2.5.1.151]
- TCN2 (136132911): transcobalamin-2 [K14619]
- HCFC1 (136142480): host cell factor 1 [K14966]
- ZNF143 (136126552): zinc finger protein 143/76 [K20828]
- ZNF76 (136129136): zinc finger protein 143/76 [K20828]
- THAP11 (136140921): THAP domain-containing protein 11 [K23211]
- TCN1 (136127369): transcobalamin-1 [K25741]
- MMADHC (136125810): cobalamin trafficking protein CblD [K26006]
